UDP-alpha-D-glucuronate biosynthesis in Aspergillus phoenicis ATCC 13157

Class: Nucleotide-sugar biosynthesis. Proteins placed by automatic annotation (unreviewed entries).

Sub-pathway: UDP-alpha-D-glucuronate from UDP-alpha-D-glucose
Step 1 of 1: UDP-glucose 6-dehydrogenase (EC 1.1.1.22). Genes: M752DRAFT_338547 (A0A370PAJ6), M752DRAFT_314738 (A0A370PMS9), M752DRAFT_243803 (A0A370PZB4)
  UDP-alpha-D-glucose + 2 NAD(+) + H2O = UDP-alpha-D-glucuronate + 2 NADH + 3 H(+) [RHEA:23596]
